Organism: Homo sapiens

Components:
ZNF14 (Zinc finger protein 14, UniProt P17017)
ZNF142 (Zinc finger protein 142, UniProt P52746)
MAP3K1 (Mitogen-activated protein kinase kinase kinase 1, UniProt Q13233)
ZNF485 (Zinc finger protein 485, UniProt Q8NCK3)
FAM111A (Serine protease FAM111A, UniProt Q96PZ2)
PURG (Purine-rich element-binding protein gamma, UniProt Q9UJV8)

hu.MAP: huMAP3_07435.1
Evidence: machine learning method evidence used in automatic assertion (ECO:0008004)

Complex: Predicted complex FAM111A-MAP3K1-PURG-ZNF14 and others
Complex Portal accession: CPX-14945